A KEGG organism pathway
Organism: Paenibacillus azoreducens (Prokaryotes > Bacteria > Bacilli > Paenibacillus)
The steps and any description are KEGG's general ones. This genome's genes are matched to them by orthology.
Only part of this genome's gene assignments is listed here.

Interactions and regulation (reference wiring, genes placed by orthology):
  Orthophosphoric monoester is linked to phnC_2 (relation type not given).
  Maltose/Maltodextrin is linked to ugpC (relation type not given).
  Galactose oligosaccharide/Cyclomaltodextrin/Maltodextrin is linked to ugpC (relation type not given).
  Melibiose/Raffinose/Isomaltotriose is linked to ugpC (relation type not given).
  Mannitol/D-Sorbitol is linked to ugpC (relation type not given).
  Sucrose/Maltose/alpha,alpha-Trehalose is linked to ugpC (relation type not given).
  Cellobiose is linked to ugpC (relation type not given).
  alpha-1,5-L-Arabinobiose/alpha-1,5-L-Arabinotriose/alpha-1,5-L-Arabinotetraose is linked to ugpC (relation type not given).
  Chitobiose is linked to ugpC (relation type not given).
  D-Glucose/D-Mannose is linked to ugpC (relation type not given).
  AI-2/D-Ribose/D-Xylose is linked to rbsC (relation type not given).

Genes:
  phnC_2 (PAJ34TS1_13960): phosphonate transport system ATP-binding protein [K02041; EC 7.3.2.2]
  ftsE (PAJ34TS1_61100): cell division transport system ATP-binding protein [K09812]
  ugpC (PAJ34TS1_64040): multiple sugar transport system ATP-binding protein [K10112; EC 7.5.2.-]
  rbsC (PAJ34TS1_38790): ribose transport system permease protein [K10440]

The pathway described above: ABC transporters - Paenibacillus azoreducens
KEGG pathway pazr02010
Class: Environmental Information Processing > Membrane transport
